Methionine biosynthesis in Phocaeicola salanitronis DSM 18170

Genome GCF_000190575.1 (Bacteroidota); 6 of 10 orthologous groups present.

- ThrA, Homoserine dehydrogenase (COG0460; EC 1.1.1.3): BACSA_RS06895 (WP_013617384.1, 810 aa)
  (1) L-homoserine + NAD(+) = L-aspartate 4-semialdehyde + NADH + H(+). (2) L-homoserine + NADP(+) = L-aspartate 4-semialdehyde + NADPH + H(+)
- MetA, Homoserine O-succinyltransferase (COG1897; EC 2.3.1.46): BACSA_RS06555 (WP_013617319.1, 307 aa)
  L-homoserine + succinyl-CoA = O-succinyl-L-homoserine + CoA
- MET17, O-acetylhomoserine sulfhydrylase (COG2873; EC 2.5.1.49): BACSA_RS10375 (WP_013618060.1, 427 aa)
  O-acetyl-L-homoserine + methanethiol = L-methionine + acetate + H(+)
- MetH1, Methionine synthase I (cobalamin-dependent), methyltransferase domain (COG0646; EC 2.1.1.13): BACSA_RS00115 (WP_013616099.1, 916 aa)
  (6S)-5-methyl-5,6,7,8-tetrahydrofolate + L-homocysteine = (6S)-5,6,7,8-tetrahydrofolate + L-methionine
- MetH2, Methionine synthase I, cobalamin-binding domain (COG1410; EC 2.1.1.13): BACSA_RS00115 (WP_013616099.1, 916 aa), BACSA_RS01010 (WP_013616270.1, 301 aa)
  (6S)-5-methyl-5,6,7,8-tetrahydrofolate + L-homocysteine = (6S)-5,6,7,8-tetrahydrofolate + L-methionine
- MetK, S-adenosylmethionine synthetase (COG0192; EC 2.5.1.6): BACSA_RS11580 (WP_013618284.1, 431 aa)
  L-methionine + ATP + H2O = S-adenosyl-L-methionine + phosphate + diphosphate
Not found in this genome: MetC (COG0626), MET2 (COG2021), MetE (COG0620), MetK2 (COG1812)
